Organism: Serilophus lunatus. Proteins placed by automatic annotation (unreviewed entries).

Other members. Genes: Pias4 (SERLUN_R13895, A0A7L1CL44), Nsmce2 (SERLUN_R11480, A0A7L1CXC4), Pias2 (SERLUN_R14441, A0A7L1DPZ3)

Pathway: protein sumoylation (protein modification) in Serilophus lunatus.
